Clusters of the STRING functional association network
Organism: Phoenix dactylifera
Each line gives the genes, then the name.

LOC103705882, LOC103721602, LOC103707170, LOC103707809, LOC113463767 -> Pentatricopeptide repeat domain
LOC103708182, LOC103713111, LOC103714388, LOC103721431, LOC103722857, LOC103704314 -> Pentatricopeptide repeat domain, and DYW family of nucleic acid deaminases
LOC103695535, LOC103695644, LOC103695705, LOC103696151, LOC103696345, LOC103696342, LOC103699943, LOC103700647, LOC103703107, LOC103703456, LOC103703467, LOC103704067, LOC103704502, LOC103706592, LOC103708314, LOC103708511, LOC103708625, LOC103708998, LOC103709743, LOC103710883, LOC103711990, LOC103712078, LOC103712179, LOC103712435, LOC103713346, LOC103713466, LOC103713729, LOC103714924, LOC103715536, LOC103715800, LOC103716513, LOC103718635, LOC103719320, LOC103719511, LOC103722381, LOC103722384, LOC103722701, LOC103723030, LOC103706821, LOC103704399, LOC103705749, LOC103717276, LOC103721853, LOC103721638 -> Mixed, incl. Hsp90 protein binding, and Hsp90 protein
LOC103699988, LOC103708246, LOC103709240, LOC103716720, LOC103719701 -> Pentatricopeptide repeat domain, and PPR repeat
LOC103695535, LOC103695644, LOC103696151, LOC103696345, LOC103696342, LOC103699943, LOC103700647, LOC103703107, LOC103703467, LOC103704067, LOC103704502, LOC103706592, LOC103708625, LOC103708998, LOC103710883, LOC103711990, LOC103712078, LOC103713466, LOC103713729, LOC103714924, LOC103715536, LOC103715800, LOC103722701, LOC103706821 -> Mixed, incl. Hsp90 protein binding, and SGS domain
LOC103698001, LOC103698809, LOC103701147, LOC103703805, LOC103704100, LOC103706204, LOC103707348, LOC103708838, LOC103709672, LOC103712709, LOC103714412, LOC103714740, LOC103716405, LOC103717124, LOC103718801, LOC103721430, LOC103721856, LOC103718767, LOC103706079, LOC103724284 -> PPR repeat family , and Pentacotripeptide-repeat region of PRORP
LOC103698001, LOC103698809, LOC103701147, LOC103703805, LOC103706204, LOC103716405, LOC103717124, LOC103721430, LOC103721856, LOC103718767, LOC103724284 -> PPR repeat, and Mitochondrial mRNA modification
LOC103701147, LOC103716405, LOC103721430, LOC103721856, LOC103724284 -> Mitochondrial mRNA modification, and Pentatricopeptide repeat domain
LOC103695535, LOC103696151, LOC103696345, LOC103696342, LOC103700647, LOC103703107, LOC103706592, LOC103708998, LOC103710883, LOC103712078, LOC103714924, LOC103715800 -> SGS domain , and Hsp90 protein
LOC103704100, LOC103707348, LOC103709672, LOC103718801, LOC103706079 -> Mixed, incl. Lateral root morphogenesis, and Mitochondrial RNA processing
LOC103695535, LOC103696345, LOC103696342, LOC103703107, LOC103708998, LOC103715800 -> CHORD , and SGS domain
LOC103698129, LOC103702891, LOC103705268, LOC103712094, LOC103712627, LOC103715686, LOC103716520, LOC103717865, LOC103718042, LOC103705230 -> Mixed, incl. Chloroplast RNA modification, and bHLH-MYC and R2R3-MYB transcription factors N-terminal
LOC103702891, LOC103705268, LOC103712094, LOC103715686, LOC103718042 -> Mixed, incl. bHLH-MYC and R2R3-MYB transcription factors N-terminal, and Chloroplast RNA modification
LOC103696320, LOC103697896, LOC103698269, LOC103698593, LOC103700989, LOC103701317, LOC103701584, LOC103702252, LOC103702641, LOC103704634, LOC103704879, LOC103707645, LOC103710845, LOC103712641, LOC103712774, LOC103713441, LOC103713880, LOC103716631, LOC103717529, LOC103719960, LOC103721194, LOC103721456, LOC103721708, LOC103721748, LOC103722223, LOC103723161, LOC103712607, LOC103713470, LOC103714599, LOC103723438, LOC103709104, LOC103720762, LOC103722679 -> Mixed, incl. Group II intron splicing, and Response to methyl methanesulfonate
LOC103697896, LOC103698269, LOC103698593, LOC103701584, LOC103704634, LOC103707645, LOC103712774, LOC103713441, LOC103713880, LOC103716631, LOC103717529, LOC103721194, LOC103721456, LOC103712607, LOC103723438 -> Mixed, incl. Intron homing, and Response to methyl methanesulfonate
LOC103704634, LOC103707645, LOC103712774, LOC103713441, LOC103721456, LOC103723438 -> Response to methyl methanesulfonate, and Intron homing
LOC103697896, LOC103701584, LOC103716631, LOC103717529, LOC103721194, LOC103712607 -> Intron homing, and Group II intron splicing
LOC103696320, LOC103700989, LOC103702252, LOC103704879, LOC103712641, LOC103721708, LOC103722223, LOC103723161, LOC103713470, LOC103714599, LOC103722679 -> Mixed, incl. Mitochondrial termination factor repeats, and Domain in FBox and BRCT domain containing plant proteins
LOC103696320, LOC103702252, LOC103704879, LOC103721708, LOC103713470, LOC103722679 -> Mixed, incl. Mitochondrial termination factor repeats, and Mitochondrial RNA modification
LOC103697712, LOC103713586, LOC103717909, LOC103718011, LOC103719302, LOC103709853, LOC103724010 -> ADP binding, and PPR repeat
LOC113460910, LOC103697829, LOC103701242, LOC103701538, LOC103703240, LOC103704081, LOC103707037, LOC103707022, LOC103708672, LOC103709715, LOC103710328, LOC103710839, LOC103711822, LOC103712608, LOC103714012, LOC103714153, LOC103714139, LOC103715117, LOC103715413, LOC103716273, LOC103716935, LOC103717640, LOC103718028, LOC103718931, LOC103720154, LOC103720557, LOC103722899, LOC103724173, LOC103714745, LOC113462521, LOC103707667, LOC113460930, LOC113463111, LOC103718261, LOC113463569, LOC103717699 -> PPR repeat
LOC103701242, LOC103701538, LOC103703240, LOC103707037, LOC103707022, LOC103708672, LOC103709715, LOC103710328, LOC103711822, LOC103714012, LOC103714153, LOC103716273, LOC103716935, LOC103717640, LOC103718028, LOC103720154, LOC103720557, LOC103722899, LOC103724173, LOC113462521, LOC103707667, LOC113460930, LOC113463569 -> PPR repeat
LOC103701242, LOC103701538, LOC103707037, LOC103707022, LOC103710328, LOC103714153, LOC103716273, LOC103717640, LOC103718028, LOC103720154, LOC103720557, LOC103722899, LOC103724173, LOC113460930, LOC113463569 -> PPR repeat
LOC103701242, LOC103707022, LOC103714153, LOC103722899, LOC113460930 -> PPR repeat
LOC103701538, LOC103710328, LOC103716273, LOC103717640, LOC103720154, LOC113463569 -> PPR repeat, and PPR repeat
LOC103703240, LOC103708672, LOC103709715, LOC103711822, LOC103716935, LOC113462521, LOC103707667 -> Mixed, incl. Chloroplast RNA modification, and Pentacotripeptide-repeat region of PRORP
LOC103697829, LOC103704081, LOC103710839, LOC103712608, LOC103714139, LOC103715117, LOC103715413, LOC103718931, LOC103714745, LOC113463111, LOC103718261, LOC103717699 -> Carbohydrate mediated signaling, and PPR repeat
LOC103697829, LOC103714139, LOC103715117, LOC103715413, LOC103714745 -> PPR repeat, and Amino sugar and nucleotide sugar metabolism
LOC103697172, LOC103698308, LOC103702307, LOC103705668, LOC103709405 -> DYW family of nucleic acid deaminases, and PPR repeat
LOC103698223, LOC103699614, LOC103705863, LOC103719328, LOC103704624 -> DYW family of nucleic acid deaminases, and PPR repeat
LOC103716640, LOC103701141, LOC103696112, LOC103709960, LOC103719423 -> Mixed, incl. Positive regulation of DNA recombination, and RNA folding
LOC103695644, LOC103703467, LOC103704067, LOC103708625, LOC103711990, LOC103713729, LOC103722701, LOC103706821 -> Mixed, incl. Activator of Hsp90 ATPase, N-terminal, and Vegetative phase change
LOC103697732, LOC103698539, LOC103700987, LOC103701701, LOC103703814, LOC103703813, LOC103707134, LOC103707391, LOC103711919, LOC103712011, LOC103713718, LOC103717114, LOC103718277, LOC103721272 -> Mixed, incl. Alternative oxidase, and Mitochondrial Uncoupling
LOC103698539, LOC103700987, LOC103701701, LOC103707134, LOC103721272 -> Mitochondrial mRNA modification, and PPR repeat
LOC103703814, LOC103703813, LOC103711919, LOC103713718, LOC103718277 -> Alternative oxidase, and Mitochondrial Uncoupling
LOC103699462, LOC103702628, LOC103713591, LOC103721582, LOC103722893, LOC103709663 -> Mixed, incl. Chloroplast accumulation movement, and Phloem development
LOC103710447, LOC103717576, LOC103722392, LOC113460936, LOC103707970 -> Mixed, incl. Pentacotripeptide-repeat region of PRORP, and DYW family of nucleic acid deaminases
LOC103697171, LOC103697355, LOC103698804, LOC103700926, LOC103701537, LOC103702444, LOC103703614, LOC103703638, LOC103704472, LOC103705770, LOC103706112, LOC103706314, LOC103707303, LOC103708289, LOC103709123, LOC103709511, LOC103711226, LOC103711434, LOC103711571, LOC103711594, LOC103712051, LOC103712622, LOC103714808, LOC103715521, LOC103715537, LOC103715848, LOC103715934, LOC103716650, LOC103716987, LOC103717186, LOC103717604, LOC103718081, LOC103718660, LOC103718717, LOC103718806, LOC103719721, LOC103720735, LOC103721026, LOC103721177, LOC103721816, LOC103707159, LOC108511406, LOC103716694, LOC103717598, LOC103722968, LOC103722950, LOC103703198, LOC103701884, LOC103707467, LOC103712727, LOC103721154 -> Mixed, incl. Cytidine to uridine editing, and Chloroplast RNA modification
LOC103697171, LOC103697355, LOC103698804, LOC103701537, LOC103702444, LOC103703614, LOC103703638, LOC103704472, LOC103705770, LOC103706112, LOC103706314, LOC103708289, LOC103709123, LOC103709511, LOC103711434, LOC103711571, LOC103711594, LOC103712051, LOC103712622, LOC103715848, LOC103715934, LOC103716650, LOC103717604, LOC103718806, LOC103719721, LOC103721177, LOC103721816, LOC103707159, LOC108511406, LOC103716694, LOC103722968, LOC103722950, LOC103701884 -> Cytidine to uridine editing, and Chloroplast RNA modification
LOC103697171, LOC103697355, LOC103698804, LOC103702444, LOC103703638, LOC103704472, LOC103706112, LOC103708289, LOC103709123, LOC103709511, LOC103711434, LOC103711571, LOC103711594, LOC103712051, LOC103712622, LOC103715848, LOC103715934, LOC103716650, LOC103717604, LOC103718806, LOC103721177, LOC103721816, LOC103707159, LOC108511406, LOC103716694, LOC103722950, LOC103701884 -> Cytidine to uridine editing, and Chloroplast RNA modification
